Organism: Thermovibrio ammonificans HB-1. Proteins placed by automatic annotation (unreviewed entries).

Sub-pathway: N(2)-acetyl-L-ornithine from L-glutamate
Step 1 of 4: amino-acid N-acetyltransferase (EC 2.3.1.1); glutamate N-acetyltransferase (EC 2.3.1.35). Genes: argJ (Theam_0429, E8T563)
  L-glutamate + acetyl-CoA = N-acetyl-L-glutamate + CoA + H(+) [RHEA:24292]
  N(2)-acetyl-L-ornithine + L-glutamate = N-acetyl-L-glutamate + L-ornithine [RHEA:15349]
Step 2 of 4: acetylglutamate kinase (EC 2.7.2.8). Genes: argB (Theam_0493, E8T5C7)
  N-acetyl-L-glutamate + ATP = N-acetyl-L-glutamyl 5-phosphate + ADP [RHEA:14629]
Step 3 of 4: N-acetyl-gamma-glutamyl-phosphate reductase (EC 1.2.1.38). Genes: argC (Theam_0377, E8T4T8)
  N-acetyl-L-glutamate 5-semialdehyde + phosphate + NADP(+) = N-acetyl-L-glutamyl 5-phosphate + NADPH + H(+) [RHEA:21588]
Step 4 of 4: acetylornithine transaminase (EC 2.6.1.11). Genes: argD (Theam_0526, E8T5M3)
  N(2)-acetyl-L-ornithine + 2-oxoglutarate = N-acetyl-L-glutamate 5-semialdehyde + L-glutamate [RHEA:18049]

Sub-pathway: carbamoyl phosphate from bicarbonate
Step 1 of 1: carbamoyl-phosphate synthase (glutamine-hydrolyzing) (EC 6.3.5.5). Genes: carA (Theam_0237, E8T400)
  hydrogencarbonate + L-glutamine + 2 ATP + H2O = carbamoyl phosphate + L-glutamate + 2 ADP + phosphate + 2 H(+) [RHEA:18633]
  L-glutamine + H2O = L-glutamate + NH4(+) [RHEA:15889]
Step 1 of 1: carbamoyl-phosphate synthase (glutamine-hydrolyzing) (EC 6.3.5.5); carbamoyl-phosphate synthase (ammonia) (EC 6.3.4.16). Genes: carB (Theam_1567, E8T4Z3)
  hydrogencarbonate + L-glutamine + 2 ATP + H2O = carbamoyl phosphate + L-glutamate + 2 ADP + phosphate + 2 H(+) [RHEA:18633]
  hydrogencarbonate + NH4(+) + 2 ATP = carbamoyl phosphate + 2 ADP + phosphate + 2 H(+) [RHEA:18029]

Sub-pathway: L-arginine from L-ornithine and carbamoyl phosphate
Step 2 of 3: argininosuccinate synthase (EC 6.3.4.5). Genes: argG (Theam_1368, E8T3S4)
  L-citrulline + L-aspartate + ATP = 2-(N(omega)-L-arginino)succinate + AMP + diphosphate + H(+) [RHEA:10932]
Step 3 of 3: argininosuccinate lyase (EC 4.3.2.1). Genes: argH (Theam_0146, E8T3I8)
  2-(N(omega)-L-arginino)succinate = fumarate + L-arginine [RHEA:24020]

Pathway: L-arginine biosynthesis (amino-acid biosynthesis) in Thermovibrio ammonificans HB-1.
